1-phosphatidylinositol 4,5-bisphosphate phosphodiesterase delta-3 (1-phosphatidylinositol 4,5-bisphosphate phosphodiesterase epsilon-1, Plce1, UniProt Q8K4S1)

Organism: Mus musculus
EC: 3.1.4.11

Function:
The production of the second messenger molecules diacylglycerol (DAG) and inositol 1,4,5-trisphosphate (IP3) is mediated by activated phosphatidylinositol-specific phospholipase C enzymes. PLCE1 is a bifunctional enzyme which also regulates small GTPases of the Ras superfamily through its Ras guanine-exchange factor (RasGEF) activity. As an effector of heterotrimeric and small G-protein, it may play a role in cell survival, cell growth, actin organization and T-cell activation.

Reactions catalysed:
Inositol 1,4,5-trisphosphate + Water => 1,2-diacylglycerol + 1-phosphatidyl-1D-myo-inositol 4,5-biphosphate